EMBL GEMs Desulfonatronovibrio magnus AHT22, a genome-scale metabolic model of Desulfonatronovibrio magnus AHT22: subsystems with one or two reactions
The model file names no subsystems; reactions are grouped by the subsystem or pathway that their identifiers have in BiGG, VMH, KEGG or MetaCyc, so a group may be only a fragment of its pathway.

Aminosugars metabolism
1. Phosphoacetylglucosamine mutase (ACGAMPM), EC 5.4.2.3
   N-Acetyl-D-glucosamine 6-phosphate <-> N-Acetyl-D-glucosamine 1-phosphate  (cytosol)

Carbohydrate Metabolism
1. Acetolactate decarboxylase (ACLDC), EC 4.1.1.5
   (S)-2-Acetolactate + H+ -> CO2 + R Acetoin  (cytosol)
   Genes: WP_052507119.1

Propanoate metabolism
1. Acetyl-CoA synthase (propionate) (ACS2), EC 6.2.1.17
   ATP + CoA + Propionate (n-C3:0) -> AMP + Propanoyl-CoA + Diphosphate  (cytosol)
   Genes: WP_045211501.1

Pyruvate Met
1. Acylphosphatase (2) (ACYP_2), EC 3.6.1.7
   Acetyl phosphate + H2O -> Acetate + H+ + Phosphate  (cytosol)
   Genes: WP_045216752.1

Nucleotides and nucleic acids
1. Deoxycytidine kinase (ADADir), EC 2.7.1.145, 2.7.1.213, 2.7.1.74
   ATP + Deoxycytidine -> ADP + DCMP + H+  (cytosol)
2. Phosphoribosylaminoimidazole synthetase (PRAIS_1), EC 6.3.3.1
   ATP + 2-(Formamido)-N1-(5-phospho-D-ribosyl)acetamidine -> ADP + 5-amino-1-(5-phospho-D-ribosyl)imidazole + H+ + Phosphate  (cytosol)
   Genes: WP_045215256.1

Nucleotides
1. Adenylate kinase (d form) (ADKd)
   DAMP + DATP <-> 2 DADP  (cytosol)
   Genes: WP_045210696.1
2. Sulfate adenylyltransferase (SADT), EC 2.7.7.4
   ATP + H+ + Sulfate -> Adenosine 5'-phosphosulfate + Diphosphate  (cytosol)
   Genes: WP_045211213.1 or WP_045217156.1

Thiamine metabolism
1. 4 amino 5 hydroxymethyl 2 methylpyrimidine synthetase (AHMMPS)
   5-amino-1-(5-phospho-D-ribosyl)imidazole + 2 H+ -> 4-Amino-5-hydroxymethyl-2-methylpyrimidine + Glycolaldehyde + Phosphate  (cytosol)
   Genes: WP_045215006.1
2. Thiaminase (TMN), EC 3.5.99.2
   H2O + Thiamin -> 4-Amino-5-hydroxymethyl-2-methylpyrimidine + 4-Methyl-5-(2-hydroxyethyl)-thiazole + H+  (cytosol)

IMP Biosynthesis
1. Phosphoribosylaminoimidazole carboxylase (AIRCr), EC 4.1.1.21
   5-amino-1-(5-phospho-D-ribosyl)imidazole + CO2 <-> 5-amino-1-(5-phospho-D-ribosyl)imidazole-4-carboxylate + H+  (cytosol)
   Genes: WP_045215015.1 and WP_045215494.1

Stickland Reaction
1. D-alanine transaminase (ALATA_D), EC 2.6.1.21
   2-Oxoglutarate + D-Alanine <-> D-Glutamate + Pyruvate  (cytosol)

Glycerolipid metabolism
1. Alcohol dehydrogenase  glycerol  NADP (ALCD19y), EC 1.1.1.72
   D-Glyceraldehyde + H+ + NADPH -> Glycerol + NADP+  (cytosol)
   Genes: WP_052507293.1
2. D-Glyceraldehyde dehydrogenase (GLYALDDr), EC 1.2.1.3
   D-Glyceraldehyde + H2O + NAD+ -> (R)-Glycerate + 2 H+ + NADH  (cytosol)
   Genes: WP_084591157.1

Tryptophan metabolism
1. Aldehyde dehydrogenase (indole-3-acetaldehyde, NAD) (ALDD20x), EC 1.2.1.3
   H2O + NAD+ + Indole 3 acetaldehyde -> 2 H+ + NADH + Indole 3 acetate  (cytosol)
   Genes: WP_084591157.1
2. Tryptophan transaminase (TRPTA), EC 2.6.1.27
   2-Oxoglutarate + L-Tryptophan <-> L-Glutamate + Indolepyruvate  (cytosol)
   Genes: WP_045211390.1 or WP_045211940.1 or WP_045213484.1

Ubiquinone Biosynthesis
1. S-adenosylmethione:2-demthylmenaquinone methyltransferase (menaquinone 8) (AMMQT8)
   2-Demethylmenaquinone 8 + S-Adenosyl-L-methionine + H+ -> S-Adenosyl-L-homocysteine + Menaquinol 8  (cytosol)
   Genes: WP_045212795.1

Glycine, serine and threonine metabolism
1. Betaine-aldehyde dehydrogenase (BETALDHx), EC 1.2.1.8
   Betaine aldehyde + H2O + NAD+ -> Glycine betaine + 2 H+ + NADH  (cytosol)

Starch and sucrose metabolism
1. Beta-glucoside kinase (BGLK)
   ATP + H2O + Cellobiose -> ADP + D-Glucose 6-phosphate + D-Glucose + H+  (cytosol)
2. Alpha glucosidase (MALT), EC 3.2.1.20
   H2O + Maltose -> 2 D-Glucose  (cytosol)
   Genes: WP_045211996.1

Butanoate metabolism
1. R R  butanediol dehydrogenase (BTDD_RR), EC 1.1.1.4
   NAD+ + R R 2 3 Butanediol <-> H+ + NADH + R Acetoin  (cytosol)
   Genes: WP_045213518.1
2. HCO3 equilibration reaction (HCO3E), EC 4.2.1.1
   CO2 + H2O <-> H+ + Bicarbonate  (cytosol)
   Genes: none (spontaneous)

Cellulose Metabolism
1. Cellobiose phosphorylase (CEPA), EC 2.4.1.20
   Phosphate + Cellobiose <-> D-Glucose 1-phosphate + D-Glucose  (cytosol)
   Genes: WP_052507136.1

Other Amino Acid Metabolism
1. Choline dehydrogenase (CHOLD), EC 1.1.1.1
   Choline + NAD+ -> Betaine aldehyde + H+ + NADH  (cytosol)
   Genes: WP_045212774.1

Secondary transporters
1. Chorismate transport inout via proton symport (CHORt2)
   H+ [extracellular space] + Chorismate [extracellular space] <-> Chorismate [cytosol] + H+ [cytosol]

Purine metabolism
1. Deoxyadenosine kinase (DADNK), EC 2.7.1.76
   ATP + Deoxyadenosine -> ADP + DAMP + H+  (cytosol)
2. Deoxyguanosine kinase (DGNSK), EC 2.7.1.113, 2.7.1.145, 2.7.1.74
   ATP + Deoxyguanosine -> ADP + DGMP + H+  (cytosol)

Pyrimidine metabolism
1. DCMP deaminase (DCMPDA), EC 3.5.4.12
   DCMP + H+ + H2O <-> DUMP + Ammonium  (cytosol)
   Genes: WP_045216853.1
2. Pyruvate kinase(5) (PYK5), EC 2.7.1.40
   H+ + IDP + Phosphoenolpyruvate -> ITP + Pyruvate  (cytosol)
   Genes: WP_045215166.1

Folate biosynthesis
1. Dihydroneopterin aldolase (DHNPA_1)
   Dihydroneopterin -> Glycolaldehyde + 2 Amino 4 hydroxy 6 hydroxymethyl 7 8 dihydropteridine  (cytosol)
   Genes: WP_084590866.1

Fatty Acid Degradation
1. Fatty acid  CoA ligase  tetradecanoate (FACOAL140)
   ATP + CoA + Tetradecanoate (n-C14:0) -> AMP + Diphosphate + Tetradecanoyl-CoA (n-C14:0CoA)  (cytosol)
   Genes: WP_045216274.1 or WP_045216819.1

Respiratory chain
1. FADOX
   FADH2 + Menaquinone 6 -> FAD + Menaquinol 6  (cytosol)

Fructose and mannose metabolism
1. D Fructose 1 phosphate D glyceraldehyde 3 phosphate lyase (FBA2), EC 4.1.2.13
   D-Fructose 1-phosphate <-> Dihydroxyacetone phosphate + D-Glyceraldehyde  (cytosol)
   Genes: WP_045215656.1
2. Mannose 1 phosphate guanylyltransferase (MAN1PT), EC 2.7.7.13
   GTP + H+ + D-Mannose 1-phosphate -> GDP-D-mannose + Diphosphate  (cytosol)
   Genes: WP_045212431.1 or WP_045212453.1

Methane metabolism
1. Formate dehydrogenase (FDH), EC 1.2.1.2
   Formate + NAD+ -> CO2 + NADH  (cytosol)
   Genes: WP_045212960.1 and WP_045216406.1

Wood Ljungadhl Pathway
1. Formate Dehydrogenase(Ferredoxin dependent) (FDH7)
   CO2 + H+ + Ferredoxin (reduced form 4:2) -> Formate + Ferredoxin (oxidized form 4:2)  (cytosol)
   Genes: WP_052507090.1

Phosphate and sulfur
1. FmnRD dependent monooxygenase  methanesulfonate (FDMO_1)
   Methanesulfonate + O2 + Flavin mononucleotide reduced -> Formaldehyde + FMN + H+ + H2O + Sulfite  (cytosol)

Membrane bioenergetics
1. FMN reductase  NADPH dependent (FMNRy)
   FMN + H+ + NADPH -> NADP+ + Flavin mononucleotide reduced  (cytosol)
   Genes: WP_045216206.1

TCA cycle
1. FRD5, EC 1.3.99.1
   Fumarate + Menaquinol 6 -> Succinate + Menaquinone 6  (cytosol)
   Genes: WP_045216793.1 and WP_045216794.1 and WP_045216796.1
2. Pyruvate carboxylase (PC), EC 6.4.1.1
   ATP + Bicarbonate + Pyruvate -> ADP + H+ + Oxaloacetate + Phosphate  (cytosol)
   Genes: WP_045215281.1 or WP_045216907.1

Putative Transporters
1. D-galactarte transport via proton symport, reversible (GALCTt2r)
   D-Galactarate [extracellular space] + H+ [extracellular space] <-> D-Galactarate [cytosol] + H+ [cytosol]

Galactose metabolism
1. Galactose 1 phosphate uridylyltransferase (GALT), EC 2.7.7.64
   Alpha-D-Galactose 1-phosphate + H+ + UTP <-> Diphosphate + UDPgalactose  (cytosol)
   Genes: WP_045216198.1

Mannan Metabolism
1. Hydrolysis of glucomannan (GLCMAN6)
   5 H2O + Glucomannan (n=6 repeat units, glc beta-1,4 man) -> 2 D-Glucose + 4 D-Mannose  (cytosol)

Glyoxylate Metabolism
1. Glycerate kinase (GLYCK), EC 2.7.1.31
   ATP + (R)-Glycerate -> 3-Phospho-D-glycerate + ADP + H+  (cytosol)

Central Metabolism
1. Isobutyryl-CoA mutase (IBTMr), EC 5.4.99.13
   Butanoyl-CoA <-> Isobutyryl-CoA  (cytosol)
2. 2-ketoglutarate ferredoxin oxidoreductase (OOR2r)
   2-Oxoglutarate + CoA + Ferredoxin (oxidized form 4:2) -> CO2 + H+ + Succinyl-CoA + Ferredoxin (reduced form 4:2)  (cytosol)
   Genes: WP_045214970.1 and WP_045214971.1 and WP_045214973.1 and WP_045215469.1

Lipids
1. B-ketoacyl synthetase (n-C14:0) (KAS2), EC 2.3.1.41
   Acetyl-CoA + 17 H+ + 6 Malonyl-CoA + 12 NADPH -> 6 CO2 + 7 CoA + 5 H2O + 12 NADP+ + Tetradecanoate (n-C14:0)  (cytosol)
   Genes: WP_045216730.1 and WP_045216849.1

Fatty acid elongation
1. B-ketoacyl synthetase (palmitate, n-C16:0) (KAS8), EC 2.3.1.85
   Acetyl-CoA + 20 H+ + 7 Malonyl-CoA + 14 NADPH -> 7 CO2 + 8 CoA + 6 H2O + Hexadecanoate (n-C16:0) + 14 NADP+  (cytosol)
   Genes: WP_045216730.1 and WP_045216849.1

Channel-type facilitator
1. Potassium transport out via proton antiport (Kt3r)
   Potassium [cytosol] + H+ [extracellular space] -> H+ [cytosol] + Potassium [extracellular space]
   Genes: WP_045215046.1 or WP_052507508.1

Mannitol Metabolism
1. Mannitol dehydrogenase (fructose) (MNLDH2), EC 1.1.1.67
   NAD+ + D-Mannitol -> D-Fructose + H+ + NADH  (cytosol)
   Genes: WP_045213518.1
2. Mannitol dehydrogenase (MNLDHr), EC 1.1.1.255
   NAD+ + D-Mannitol <-> H+ + D-Mannose + NADH  (cytosol)
   Genes: WP_045213518.1

Sugar Metabolism
1. MOTS
   Maltoheptaose -> Maltooligosyltrehalose  (cytosol)
   Genes: WP_045217096.1
2. MOTH
   H2O + Maltooligosyltrehalose -> Maltopentaose + Trehalose  (cytosol)
   Genes: WP_045217098.1

Other
1. Ammomnium proton dissociation (NH3c)
   H+ + Ammonia <-> Ammonium  (cytosol)
   Genes: none (spontaneous)

Biomass and maintenance functions
1. Nucleoside-triphosphatase (ATP) (NTP1), EC 3.6.4.9
   ATP + H2O -> ADP + H+ + Phosphate  (cytosol)
   Genes: WP_045212394.1 or WP_045215462.1
2. ATP maintenance requirement (ATPM), EC 3.6.1.15, 3.6.1.3, 3.6.1.5
   ATP + H2O -> ADP + H+ + Phosphate  (cytosol)
   Genes: none (spontaneous)

Nitrite metabolism
1. NTRARz
   Nitrate + Reduced thioredoxin -> H2O + Nitrite + Oxidized thioredoxin  (cytosol)
   Genes: WP_084591146.1

Valine, leucine and isoleucine degradation
1. 2-oxoisovalerate dehydrogenase (acylating; 3-methyl-2-oxopentanoate) (OIVD3), EC 1.2.1.25
   (S)-3-Methyl-2-oxopentanoate + CoA + NAD+ -> CO2 + NADH + 2-Methylbutanoyl-CoA  (cytosol)

Pentose and glucuronate interconversions
1. Ribitol transport in via proton symporter (Rbtt2)
   H+ [extracellular space] + Ribitol [extracellular space] -> H+ [cytosol] + Ribitol [cytosol]
2. Ribitol dehydrogenase (RBTDG), EC 1.1.1.56
   NAD+ + Ribitol <-> H+ + NADH + D-Ribulose  (cytosol)

Glycogen and sucrose metabolism
1. Sucrose phosphate synthase (SPS), EC 2.4.1.14
   D-Fructose 6-phosphate + UDPglucose -> H+ + Sucrose 6-phosphate + UDP  (cytosol)
   Genes: WP_045216193.1

Alanine, aspartate and glutamate metabolism
1. Serine-pyruvate aminotransferase (SPTc), EC 2.6.1.51
   Pyruvate + L-Serine <-> L-Alanine + Hydroxypyruvate  (cytosol)
   Genes: WP_045216177.1

Oxidoreduction of electron transfer metabolites
1. Succinyl-coA reductase (NADPH) (SSCOARy), EC 1.2.1.76
   H+ + NADPH + Succinyl-CoA <-> CoA + NADP+ + Succinic semialdehyde  (cytosol)

SUCC transport
1. Succinate transport via ABC system (SUCCabc)
   ATP [cytosol] + H2O [cytosol] + Succinate [extracellular space] -> ADP [cytosol] + H+ [cytosol] + Phosphate [cytosol] + Succinate [cytosol]
   Genes: WP_045215876.1

Lipopolysaccharide biosynthesis
1. DTDP-4-dehydrorhamnose reductase (TDPDRRr), EC 1.1.1.133
   DTDP-L-rhamnose + NADP+ <-> DTDP-4-dehydro-6-deoxy-L-mannose + H+ + NADPH  (cytosol)
   Genes: WP_045214931.1

Cofactor and Prosthetic Group Metabolism
1. Hydrogen peroxide reductase (thioredoxin) (THIORDXi), EC 1.11.1.16
   Hydrogen peroxide + Reduced thioredoxin -> 2 H2O + Oxidized thioredoxin  (cytosol)
   Genes: WP_045211109.1 and WP_045216430.1

Glycine, serine, alanine, and threonine metabolism
1. L-allo-Threonine Aldolase (THRA2i), EC 4.1.2.5
   L-Allo-threonine -> Acetaldehyde + Glycine  (cytosol)
   Genes: WP_045216851.1
2. Threonine aldolase (THRAi), EC 4.1.2.5
   L-Threonine -> Acetaldehyde + Glycine  (cytosol)
   Genes: WP_045216851.1

ATP-driven transport
1. L-threonine transport via ABC system (THRabc)
   ATP [cytosol] + H2O [cytosol] + L-Threonine [extracellular space] -> ADP [cytosol] + H+ [cytosol] + Phosphate [cytosol] + L-Threonine [cytosol]
   Genes: WP_045211729.1 and WP_045211730.1 and WP_045211732.1 and WP_045211783.1 and WP_045216168.1

Aminosugar metabolism
1. UDP-N-acetyl-D-glucosamine 2-epimerase (Hydrolysis) (UAG2EMA), EC 5.1.3.7
   H2O + UDP-N-acetyl-D-glucosamine -> N-Acetyl-D-mannosamine + H+ + UDP  (cytosol)
   Genes: WP_045212458.1 or WP_045214113.1